Organism: Actinidia chinensis
Source: PlantRegMap
Method: promoter scan with the factor's binding motif, no further support

Genes with the motif in their promoter (318):
Achn000391, Achn000441, Achn001701, Achn001741, Achn002121, Achn002321, Achn002611, Achn005871, Achn013931, Achn014231, Achn014391, Achn015251, Achn015831, Achn016151, Achn018051, Achn022511, Achn022771, Achn024591, Achn024731, Achn026401, Achn028331, Achn028771, Achn030641, Achn031041, Achn031331,
Achn031671, Achn031741, Achn033051, Achn035861, Achn035891, Achn037741, Achn037991, Achn040641, Achn042281, Achn043161, Achn046001, Achn052311, Achn054481, Achn054601, Achn056271, Achn056831, Achn059021, Achn059131, Achn062791, Achn064281, Achn064431, Achn064491, Achn065981, Achn066001, Achn069371,
Achn071261, Achn072531, Achn072831, Achn073281, Achn073781, Achn074501, Achn074531, Achn078831, Achn082551, Achn082821, Achn082911, Achn086021, Achn086461, Achn087761, Achn088231, Achn088251, Achn088461, Achn088511, Achn089941, Achn090781, Achn093871, Achn094491, Achn094841, Achn095751, Achn096341,
Achn097791, Achn100651, Achn102361, Achn107021, Achn107361, Achn107401, Achn107481, Achn108241, Achn108691, Achn109521, Achn110421, Achn113381, Achn114161, Achn116811, Achn118651, Achn119481, Achn119701, Achn120571, Achn121191, Achn121321, Achn123471, Achn124581, Achn126141, Achn128541, Achn129801,
Achn130541, Achn133451, Achn135291, Achn138101, Achn138511, Achn138851, Achn140181, Achn141091, Achn141541, Achn142531, Achn144111, Achn144221, Achn145401, Achn145911, Achn148141, Achn149431, Achn150051, Achn151701, Achn152221, Achn152391, Achn153211, Achn153641, Achn155701, Achn159261, Achn161311,
Achn162151, Achn162181, Achn162921, Achn166221, Achn167261, Achn167311, Achn167341, Achn168861, Achn169321, Achn171361, Achn173911, Achn174521, Achn175561, Achn175821, Achn176761, Achn177141, Achn177751, Achn177781, Achn178221, Achn180491, Achn181501, Achn182031, Achn184241, Achn184741, Achn185641,
Achn185841, Achn187801, Achn188191, Achn188681, Achn189051, Achn190501, Achn192911, Achn194771, Achn195601, Achn196361, Achn197611, Achn197951, Achn199011, Achn203551, Achn206221, Achn208631, Achn208641, Achn209051, Achn210011, Achn210221, Achn210661, Achn211661, Achn211721, Achn212231, Achn212901,
Achn214991, Achn215191, Achn218991, Achn219601, Achn220791, Achn221881, Achn222161, Achn224261, Achn224891, Achn228501, Achn229791, Achn231021, Achn231571, Achn231691, Achn232221, Achn232231, Achn234351, Achn235531, Achn235961, Achn238281, Achn238421, Achn239471, Achn240951, Achn241941, Achn242011,
Achn242681, Achn242961, Achn244961, Achn245251, Achn245261, Achn245741, Achn246661, Achn248891, Achn249091, Achn249821, Achn249981, Achn250751, Achn251871, Achn252401, Achn253391, Achn254361, Achn254481, Achn257431, Achn258021, Achn259471, Achn260401, Achn262301, Achn262471, Achn262511, Achn262581,
Achn266601, Achn267481, Achn267561, Achn268991, Achn269591, Achn269801, Achn270711, Achn271261, Achn276071, Achn276121, Achn276431, Achn278071, Achn278151, Achn278811, Achn281241, Achn281471, Achn284531, Achn284561, Achn284621, Achn285571, Achn286121, Achn286851, Achn289311, Achn289951, Achn291231,
Achn291641, Achn294371, Achn295971, Achn297571, Achn301261, Achn303411, Achn309031, Achn317111, Achn318641, Achn318961, Achn320721, Achn321621, Achn322521, Achn323291, Achn323821, Achn324021, Achn324381, Achn326031, Achn326961, Achn330951, Achn331611, Achn334531, Achn336491, Achn337881, Achn337921,
Achn338251, Achn341351, Achn341361, Achn342111, Achn344261, Achn344791, Achn345471, Achn345861, Achn345981, Achn347551, Achn350151, Achn350811, Achn351861, Achn352981, Achn353971, Achn355171, Achn355851, Achn355861, Achn356151, Achn357801, Achn358311, Achn358671, Achn360921, Achn362781, Achn364021,
Achn364881, Achn366011, Achn366551, Achn367431, Achn367961, Achn369031, Achn370061, Achn370981, Achn372971, Achn373961, Achn375251, Achn376831, Achn377661, Achn381701, Achn382451, Achn383531, Achn385541, Achn389331

Regulon: Achn316621 targets
